Organism: Buceros rhinoceros silvestris. Proteins placed by automatic annotation (unreviewed entries).

Sub-pathway: acetoacetate from (S)-3-hydroxy-3-methylglutaryl-CoA
Step 1 of 1: hydroxymethylglutaryl-CoA lyase (EC 4.1.3.4). Genes: N320_11334 (A0A091HBJ2), N320_10804 (A0A091I2X3)
  (3S)-3-hydroxy-3-methylglutaryl-CoA = acetoacetate + acetyl-CoA [RHEA:24404]

Pathway: (S)-3-hydroxy-3-methylglutaryl-CoA degradation (metabolic intermediate metabolism) in Buceros rhinoceros silvestris.
